3-hydroxypropanoate/4-hydroxybutanate cycle in Hypericibacter adhaerens
Subsystem of Hypericibacter-adhaerens (paromita98/RECONSTRUCTION-OF-GENOME-SCALE-METABOLIC-MODEL), a genome-scale metabolic model of Hypericibacter adhaerens. It holds 41 reactions and 32 genes.

- H+ + H2CO3 <=> H2O + CO2 in the cytosol. carbonate hydro-lyase (carbon-dioxide-forming) (EC 4.2.1.1), encoded by NZ_CP042582_1_2606575_2605394 and NZ_CP042582_1_2612794_2611769 and NZ_CP042582_1_2618575_2617184. KEGG R00132, R10092; MetaNetX MNXR100482.
- 2 Acetyl-CoA <=> CoA + Acetoacetyl-CoA in the cytosol. Acetyl-CoA:acetyl-CoA C-acetyltransferase (EC 2.3.1.9), encoded by NZ_CP042582_1_2041346_2042512 or NZ_CP042582_1_4502421_4503593 or NZ_CP042582_1_4973079_4971922 or NZ_CP042582_1_5308661_5309782 or NZ_CP042582_1_709560_708397. KEGG R00238; MetaNetX MNXR95194.
- NAD + (S)-3-Hydroxybutyryl-CoA <=> H+ + NADH + Acetoacetyl-CoA in the cytosol. (S)-3-Hydroxybutanoyl-CoA:NAD+ oxidoreductase (EC 1.1.1.35), encoded by NZ_CP042582_1_2038860_2039690 or NZ_CP042582_1_4930486_4931340. KEGG R01975; MetaNetX MNXR100541.
- NADP + CoA + 3-Oxopropanoate <=> H+ + NADPH + Malonyl-CoA in the cytosol. 3-oxopropanoate:NADP+ oxidoreductase (CoA-malonylating) (EC 1.2.1.18), encoded by NZ_CP042582_1_1453642_1452203. KEGG R00740; MetaNetX MNXR106663.
- L-methylmalonyl-CoA <=> Succinyl-CoA in the cytosol. (R)-Methylmalonyl-CoA CoA-carbonylmutase (EC 5.4.99.2), encoded by NZ_CP042582_1_4775130_4773013 or NZ_CP042582_1_4912796_4910910. KEGG R00833; MetaNetX MNXR101661.
- H+ + NADPH + Succinyl-CoA <=> NADP + CoA + 4-Oxobutanoate in the cytosol. succinate-semialdehyde:NADP+ oxidoreductase (CoA-acylating) (EC 1.2.1.76), encoded by NZ_CP042582_1_2887931_2886738 or NZ_CP042582_1_5334145_5332811.
- Acetyl-CoA + Butyryl-CoA <=> CoA + 3-Oxohexanoyl-CoA in the cytosol. butanoyl-CoA:acetyl-CoA C-butanoyltransferase (EC 2.3.1.9, 2.3.1.16), encoded by NZ_CP042582_1_4502391_4503671 or NZ_CP042582_1_4973085_4971922. KEGG R01177; MetaNetX MNXR95196.
- NAD + (S)-Hydroxyhexanoyl-CoA <=> H+ + NADH + 3-Oxohexanoyl-CoA in the cytosol. (S)-Hydroxyhexanoyl-CoA:NAD+ oxidoreductase (EC 1.1.1.35), encoded by NZ_CP042582_1_2038860_2039690 or NZ_CP042582_1_4930486_4931340. KEGG R04748; MetaNetX MNXR100543.
- L-methylmalonyl-CoA <=> D-methylmalonyl-CoA in the cytosol. Methylmalonyl-CoA epimerase (EC 5.1.99.1), encoded by NZ_CP042582_1_2601987_2601586. KEGG R02765; MetaNetX MNXR101657.
- (S)-3-Hydroxybutyryl-CoA <=> H2O + Crotonyl-CoA in the cytosol. (S)-3-Hydroxybutanoyl-CoA hydro-lyase (EC 4.2.1.55), encoded by NZ_CP042582_1_3232088_3231441 or NZ_CP042582_1_5069390_5068545. KEGG R03026; MetaNetX MNXR97883.
- (R)-3-Hydroxybutanoyl-CoA <=> H2O + Crotonyl-CoA in the cytosol. (3R)-3-Hydroxybutanoyl-CoA hydro-lyase (EC 4.2.1.55), encoded by NZ_CP042582_1_3232088_3231441 or NZ_CP042582_1_5069390_5068545. KEGG R03027; MetaNetX MNXR107898.
- H2O + H+ + Crotonyl-CoA <=> 3-Hydroxybutanoyl-CoA in the cytosol. rxn03874 (EC 4.2.1.55), encoded by NZ_CP042582_1_3232088_3231441 or NZ_CP042582_1_5069390_5068545. KEGG R05595; MetaNetX MNXR109706.
- NAD + (S)-3-Hydroxyhexadecanoyl-CoA <=> H+ + NADH + 3-Oxopalmitoyl-CoA in the cytosol. (S)-3-Hydroxyhexadecanoyl-CoA:NAD+ oxidoreductase (EC 1.1.1.35), encoded by NZ_CP042582_1_2038860_2039690 or NZ_CP042582_1_4930486_4931340. KEGG R04737; MetaNetX MNXR100548.
- NAD + (S)-3-Hydroxydodecanoyl-CoA <=> H+ + NADH + 3-Oxododecanoyl-CoA in the cytosol. (S)-3-Hydroxydodecanoyl-CoA:NAD+ oxidoreductase (EC 1.1.1.35), encoded by NZ_CP042582_1_2038860_2039690 or NZ_CP042582_1_4930486_4931340. KEGG R04741; MetaNetX MNXR100546.
- NAD + (S)-Hydroxydecanoyl-CoA <=> H+ + NADH + 3-Oxodecanoyl-CoA in the cytosol. (S)-Hydroxydecanoyl-CoA:NAD+ oxidoreductase (EC 1.1.1.35), encoded by NZ_CP042582_1_2038860_2039690 or NZ_CP042582_1_4930486_4931340. KEGG R04743; MetaNetX MNXR100545.
- NAD + (S)-Hydroxyoctanoyl-CoA <=> H+ + NADH + 3-Oxooctanoyl-CoA in the cytosol. (S)-Hydroxyoctanoyl-CoA:NAD+ oxidoreductase (EC 1.1.1.35), encoded by NZ_CP042582_1_2038860_2039690 or NZ_CP042582_1_4930486_4931340. KEGG R04745; MetaNetX MNXR100544.
- NAD + 3alpha,7alpha,24-Trihydroxy-5beta-cholestanoyl-CoA <=> H+ + NADH + 3alpha,7alpha-Dihydroxy-5beta-24-oxocholestanoyl-CoA in the cytosol. 3alpha,7alpha,24-trihydroxy-5beta-cholestanoyl-CoA:NAD+ oxidoreductase (EC 1.1.1.35), encoded by NZ_CP042582_1_2038860_2039690 or NZ_CP042582_1_4930486_4931340. KEGG R04810; MetaNetX MNXR109134.
- NAD + 3alpha,7alpha,12alpha,24-Tetrahydroxy-5beta-cholestanoyl-CoA <=> H+ + NADH + 3alpha,7alpha,12alpha-Trihydroxy-5beta-24-oxocholestanoyl-CoA in the cytosol. 3alpha,7alpha,12alpha,24-tetrahydroxy-5beta-cholestanoyl-CoA:NAD+ oxidoreductase (EC 1.1.1.35), encoded by NZ_CP042582_1_2038860_2039690 or NZ_CP042582_1_4930486_4931340. KEGG R04812; MetaNetX MNXR109136.
- NAD + (24R,25R)-3alpha,7alpha,12alpha,24-Tetrahydroxy-5beta-cholestan-26- oyl-CoA <=> H+ + NADH + 3alpha,7alpha,12alpha-Trihydroxy-5beta-24-oxocholestanoyl-CoA in the cytosol. 3alpha,7alpha,12alpha,24-tetrahydroxy-5beta-cholestanoyl-CoA:NAD+ oxidoreductase (EC 1.1.1.35), encoded by NZ_CP042582_1_2038860_2039690 or NZ_CP042582_1_4930486_4931340.
- NAD + (Hydroxymethylphenyl)succinyl-CoA <=> H+ + NADH + Benzoylsuccinyl-CoA in the cytosol. (3S)-3-Hydroxyacyl-CoA:NAD+ oxidoreductase (EC 1.1.1.35), encoded by NZ_CP042582_1_2038860_2039690 or NZ_CP042582_1_4930486_4931340. KEGG R05575; MetaNetX MNXR109693.
- H+ + NADH + 3-Oxoadipyl-CoA => NAD + (3S)-3-Hydroxyadipyl-CoA in the cytosol. (S)-3-hydroxyacyl-CoA:NAD+ oxidoreductase (EC 1.1.1.35), encoded by NZ_CP042582_1_2038860_2039690 or NZ_CP042582_1_4930486_4931340. KEGG R06941; MetaNetX MNXR100555.
- Acetyl-CoA + carboxybiotin => Malonyl-CoA + BIOT in the cytosol. Acetyl-CoA carbon-dioxide ligase (EC 2.1.3.15), encoded by NZ_CP042582_1_224956_224120 and NZ_CP042582_1_4733786_4732839.
- NAD + (S)-3-Hydroxyacyl-CoA <=> H+ + NADH + 3-Oxoacyl-CoA in the cytosol. (3S)-3-Hydroxyacyl-CoA:NAD+ oxidoreductase (EC 1.1.1.35), encoded by NZ_CP042582_1_2038860_2039690 or NZ_CP042582_1_4930486_4931340. KEGG R01778; MetaNetX MNXR100551.
- H+ + NADH + 3-Oxotetradecanoyl-CoA => NAD + (S)-3-Hydroxytetradecanoyl-CoA in the cytosol. (S)-3-Hydroxytetradecanoyl-CoA:NAD+ oxidoreductase (EC 1.1.1.35), encoded by NZ_CP042582_1_2038860_2039690 or NZ_CP042582_1_4930486_4931340. KEGG R04739; MetaNetX MNXR100547.
- NAD + 3-Hydroxy-OPC8-CoA <=> H+ + NADH + 3-Oxo-OPC8-CoA in the cytosol. rxn07680 (EC 1.1.1.35), encoded by NZ_CP042582_1_2038860_2039690 or NZ_CP042582_1_4930486_4931340. KEGG R07890; MetaNetX MNXR111473.
- NAD + 3-Hydroxy-OPC6-CoA <=> H+ + NADH + 3-Oxo-OPC6-CoA in the cytosol. rxn07684 (EC 1.1.1.35), encoded by NZ_CP042582_1_2038860_2039690 or NZ_CP042582_1_4930486_4931340. KEGG R07894; MetaNetX MNXR111477.
- NAD + 3-Hydroxy-OPC4-CoA <=> H+ + NADH + 3-Oxo-OPC4-CoA in the cytosol. rxn07688 (EC 1.1.1.35), encoded by NZ_CP042582_1_2038860_2039690 or NZ_CP042582_1_4930486_4931340. KEGG R07898; MetaNetX MNXR111481.
- NAD + 3-Hydroxy-5-methylhex-4-enoyl-CoA <=> H+ + NADH + 5-Methyl-3-oxo-4-hexenoyl-CoA in the cytosol. 3-hydroxy-5-methylhex-4-enoyl-CoA:NAD+ oxidoreductase (EC 1.1.1.35), encoded by NZ_CP042582_1_2038860_2039690 or NZ_CP042582_1_4930486_4931340. KEGG R08094; MetaNetX MNXR111673.
- NAD + (S)-3-Hydroxyoctadecanoyl-CoA => H+ + NADH + 3-Oxostearoyl-CoA in the cytosol. 3-hydroxyacyl-CoA dehydrogenase (3-oxooctadecanoyl-CoA) (EC 1.1.1.35), encoded by NZ_CP042582_1_2038860_2039690 or NZ_CP042582_1_4930486_4931340.
- 4 H+ + ATP + H2CO3 + Butyryl-CoA => Phosphate + ADP + Ethylmalonyl-CoA in the cytosol. butanoyl-CoA:carbon-dioxide ligase (ADP-forming) (EC 6.4.1.3), encoded by (NZ_CP042582_1_2110113_2111642 or NZ_CP042582_1_2123568_2125187) and NZ_CP042582_1_2112442_2114421. KEGG R08924; MetaNetX MNXR112415.
- NAD + (2R)-3-hydroxy-2-methylpropanoate <=> H+ + NADH + (2S)-2-methyl-3-oxopropanoate in the cytosol. 3-Hydroxy-2-methylpropanoate:NAD+ oxidoreductase (EC 1.1.1.35), encoded by NZ_CP042582_1_2038860_2039690 or NZ_CP042582_1_3379405_3378527 or NZ_CP042582_1_4930486_4931340.
- ATP + CoA + 4-Hydroxybutanoate => PPi + H+ + AMP + 4-Hydroxybutyryl-CoA in the cytosol. 4-hydroxybutyrate:CoA ligase (AMP-forming) (EC 6.2.1.40), encoded by NZ_CP042582_1_1995323_1993833 or NZ_CP042582_1_2421667_2423262.
- 4-Hydroxybutyryl-CoA => H2O + 3-Butenoyl-CoA in the cytosol. 4-hydroxybutanoyl-CoA hydro-lyase (EC 4.2.1.120), no gene assigned. KEGG R05337; MetaNetX MNXR95008.
- 4-Hydroxybutyryl-CoA => H2O + Crotonyl-CoA in the cytosol. 4-hydroxybutanoyl-CoA dehydratase (EC 4.2.1.120), no gene assigned.
- H+ + NADPH + 3-Oxopropanoate => NADP + Hydracrylic acid in the cytosol. 3-hydroxypropionate:NADP+ oxidoreductase (EC 1.1.1.298), no gene assigned.
- ATP + CoA + Hydracrylic acid => PPi + AMP + 3-Hydroxypropanoyl-CoA in the cytosol. 3-hydroxypropionate:CoA ligase (AMP-forming) (EC 6.2.1.36), no gene assigned.
- 3-Hydroxypropanoyl-CoA <=> H2O + Acrylyl-CoA in the cytosol. 3-Hydroxypropionyl-CoA hydro-lyase (EC 4.2.1.17), encoded by NZ_CP042582_1_5863069_5863842. KEGG R03045; MetaNetX MNXR100691.
- NADPH + Acrylyl-CoA => NADP + Propionyl-CoA in the cytosol. propanoyl-CoA:NADP+ 2-oxidoreductase (EC 1.3.1.84), encoded by NZ_CP042582_1_4173093_4172146. KEGG R00919; MetaNetX MNXR102415.
- ATP + H2CO3 + Propionyl-CoA => Phosphate + H+ + ADP + D-methylmalonyl-CoA in the cytosol. Propanoyl-CoA:carbon-dioxide ligase (ADP-forming) (EC 6.4.1.3), encoded by (NZ_CP042582_1_2110113_2111642 or NZ_CP042582_1_2123568_2125187) and NZ_CP042582_1_2112442_2114421. KEGG R01859; MetaNetX MNXR103100.
- ATP + H2CO3 + Holo-[carboxylase] => Phosphate + H+ + ADP + Carboxybiotin-carboxyl-carrier protein in the cytosol. biotin-carboxyl-carrier-protein:carbon-dioxide ligase (ADP-forming) (EC 6.3.4.14), encoded by NZ_CP042582_1_1609267_1607930 or NZ_CP042582_1_2112442_2114421 or NZ_CP042582_1_742638_741307. KEGG R04385; MetaNetX MNXR96330.
- Acetyl-CoA + Carboxybiotin-carboxyl-carrier protein => Malonyl-CoA + Holo-[carboxylase] in the cytosol. Acetyl-CoA:carbon-dioxide ligase (ADP-forming) (EC 2.1.3.15), encoded by NZ_CP042582_1_224956_224120 and NZ_CP042582_1_4733786_4732839. KEGG R04386; MetaNetX MNXR95220.